Organism: Albibacterium bauzanense. Proteins placed by automatic annotation (unreviewed entries).

Member: glycerol-3-phosphate dehydrogenase [NAD(P)(+)] (EC 1.1.1.94); glycerol-3-phosphate dehydrogenase (NAD(+)) (EC 1.1.1.8). Genes: gpsA (C8N28_2167, A0A4R1LWM1)
  sn-glycerol 3-phosphate + NAD(+) = dihydroxyacetone phosphate + NADH + H(+) [RHEA:11092]
  sn-glycerol 3-phosphate + NADP(+) = dihydroxyacetone phosphate + NADPH + H(+) [RHEA:11096]

Pathway: glycerophospholipid metabolism (membrane lipid metabolism) in Albibacterium bauzanense.
